# Glyoxylate and dicarboxylate metabolism - Phyllobacterium meliloti
KEGG pathway pmel00630
Organism: Phyllobacterium meliloti (Prokaryotes > Bacteria > Alphaproteobacteria > Phyllobacterium)
The steps and any description are KEGG's general ones. This genome's genes are matched to them by orthology.
Only part of this genome's gene assignments is listed here.
Class: Metabolism > Carbohydrate metabolism

## Glyoxylate cycle (module M00012, complete in this genome)
1) Acetyl-CoA + Oxaloacetate <=> Citrate. Reaction R00351.
2) Citrate <=> cis-Aconitate. Citrate <=> cis-Aconitate + H2O (R01325, EC 4.2.1.3). Catalysed by aconitate hydratase A / 2-methylisocitrate dehydratase: acnA (LLE53_015535).
3) cis-Aconitate <=> Isocitrate. Isocitrate <=> cis-Aconitate + H2O (R01900, EC 4.2.1.3). Catalysed by aconitate hydratase A / 2-methylisocitrate dehydratase: acnA.
4) Isocitrate => Glyoxylate. Isocitrate <=> Succinate + Glyoxylate (R00479, EC 4.1.3.1). Catalysed by isocitrate/methylisocitrate lyase: aceA (LLE53_011580).
5) Acetyl-CoA + Glyoxylate => (S)-Malate. Reaction R00472 or R00473 then R10612.
6) (S)-Malate <=> Oxaloacetate. (S)-Malate + NAD+ <=> Oxaloacetate + NADH + H+ (R00342, EC 1.1.1.37). Catalysed by malate dehydrogenase: mdh (LLE53_015610).

## Further reactions
Propanoyl-CoA => (S)-Methylmalonyl-CoA. ATP + Propanoyl-CoA + HCO3- <=> ADP + Orthophosphate + (S)-Methylmalonyl-CoA (R01859, EC 6.4.1.3). Catalysed by propionyl-CoA carboxylase alpha subunit: LLE53_007105.
Glycolate + Oxygen <=> Glyoxylate + Hydrogen peroxide (R00475, EC 1.1.3.15). Catalysed by glycolate dehydrogenase iron-sulfur subunit: glcF (LLE53_011365).
Hydrogen peroxide => Oxygen. 2 Hydrogen peroxide <=> Oxygen + 2 H2O (R00009, EC 1.11.1.6). Catalysed by catalase: katA (LLE53_010900).
Glycine => L-Serine. 5,10-Methylenetetrahydrofolate + Glycine + H2O <=> Tetrahydrofolate + L-Serine (R00945, EC 2.1.2.1). Catalysed by glycine hydroxymethyltransferase: LLE53_008050.
Glycine => Ammonia. Glycine + Tetrahydrofolate + NAD+ <=> 5,10-Methylenetetrahydrofolate + Ammonia + CO2 + NADH + H+ (R01221, EC 1.4.1.27). Catalysed by glycine cleavage system P protein (glycine dehydrogenase): gcvP (LLE53_019070); dihydrolipoyl dehydrogenase: lpdA (LLE53_006530), lpdA (LLE53_007125), lpdA (LLE53_015650); glycine cleavage system T protein (aminomethyltransferase): gcvT (LLE53_019080); glycine cleavage system H protein: gcvH (LLE53_019075).
Glyoxylate => 2-Hydroxy-3-oxopropanoate. 2 Glyoxylate <=> 2-Hydroxy-3-oxopropanoate + CO2 (R00013, EC 4.1.1.47). Catalysed by tartronate-semialdehyde synthase: gcl (LLE53_018170).
Oxalate => Formate. Oxalate <=> Formate + CO2 (R00522, EC 4.1.1.2). Catalysed by oxalate decarboxylase: LLE53_022320.
Formate <=> CO2. Formate + NAD+ <=> H+ + CO2 + NADH (R00519, EC 1.17.1.9). Catalysed by formate dehydrogenase major subunit: fdhF (LLE53_011060).
Formyl-CoA => Oxalyl-CoA + Formate. Formyl-CoA + Oxalate <=> Formate + Oxalyl-CoA (R07290, EC 2.8.3.16). Catalysed by formyl-CoA transferase: frc (LLE53_019770).
Glycolate => Glyoxylate. Glycolate + Acceptor <=> Glyoxylate + Reduced acceptor (R00476, EC 1.1.99.14). Catalysed by glycolate dehydrogenase iron-sulfur subunit: glcF.
Hydroxypyruvate <=> 2-Hydroxy-3-oxopropanoate (R01394, EC 5.3.1.22). Catalysed by hydroxypyruvate isomerase: LLE53_019270.
Acetate => Acetyl-CoA. ATP + Acetate + CoA <=> AMP + Diphosphate + Acetyl-CoA (R00235, EC 6.2.1.1). Catalysed by acetyl-CoA synthetase: acs (LLE53_016085).
N-Formylderivatives => Formate. N-Formyl-L-glutamate + H2O <=> Formate + L-Glutamate (R00525, EC 3.5.1.68). Catalysed by N-formylglutamate deformylase: hutG (LLE53_013360).
N-Formylderivatives => Formate. 10-Formyltetrahydrofolate + H2O <=> Formate + Tetrahydrofolate (R00944, EC 3.5.1.10). Catalysed by formyltetrahydrofolate deformylase: purU (LLE53_000625), purU (LLE53_017435).

## Modules complete in this genome
Glyoxylate cycle (M00012)
Glycine cleavage system (M00621)
